Pathway: Viral life cycle - HIV-1 - Streptococcus agalactiae NEM316 (serotype III)
KEGG pathway san03250
Organism: Streptococcus agalactiae NEM316 (serotype III) (Prokaryotes > Bacteria > Bacilli > Streptococcus)
The steps and any description are KEGG's general ones. This genome's genes are matched to them by orthology.
Class: Genetic Information Processing > Information processing in viruses

Genes:
- gbs1586: Unknown [K03767; EC 5.2.1.8]
